Pathway: DNA replication - Neomonachus schauinslandi (Hawaiian monk seal)
KEGG pathway nsu03030
Organism: Neomonachus schauinslandi (Hawaiian monk seal) (Eukaryotes > Animals > Mammals > Carnivora)
Derived from the reference map by orthology, which does not show that the pathway is active here.
Class: Genetic Information Processing > Replication and repair

[Genes]
- MCM5 (110578096): DNA replication licensing factor MCM5 [K02209; EC 5.6.2.3]
- MCM7 (110571906): DNA replication licensing factor MCM7 isoform X2 [K02210; EC 5.6.2.3]
- MCM4 (110578751): DNA replication licensing factor MCM4 [K02212; EC 5.6.2.3]
- POLA1 (110569934): DNA polymerase alpha subunit A [K02320; EC 2.7.7.7]
- POLA2 (110575974): DNA polymerase alpha subunit B [K02321]
- POLE (110582308): DNA polymerase epsilon subunit 1 [K02324; EC 2.7.7.7]
- POLE2 (110590591): DNA polymerase epsilon subunit 2 [K02325; EC 2.7.7.7]
- POLE3 (110581458): DNA polymerase epsilon subunit 3 [K02326; EC 2.7.7.7]
- POLD1 (110572715): DNA polymerase delta subunit 1 [K02327; EC 2.7.7.7]
- POLD2 (110592610): DNA polymerase delta subunit 2 [K02328]
- MCM2 (110584815): DNA replication licensing factor MCM2 [K02540; EC 5.6.2.3]
- MCM3 (110582075): DNA replication licensing factor MCM3 isoform X2 [K02541; EC 5.6.2.3]
- MCM6 (110585661): DNA replication licensing factor MCM6 [K02542; EC 5.6.2.3]
- PRIM1 (110577829): DNA primase small subunit [K02684; EC 2.7.7.102]
- PRIM2 (110582026): DNA primase large subunit [K02685]
- 110577151: single-stranded DNA-binding protein, mitochondrial [K03111]
- SSBP1 (110582890): single-stranded DNA-binding protein, mitochondrial isoform X1 [K03111]
- 110589537: single-stranded DNA-binding protein, mitochondrial-like [K03111]
- 110575508: ribonuclease HI [K03469; EC 3.1.26.4]
- RNASEH1 (110587202): ribonuclease HI [K03469; EC 3.1.26.4]
- POLD3 (110593397): DNA polymerase delta subunit 3 [K03504]
- POLD4 (110576032): DNA polymerase delta subunit 4 [K03505]
- POLE4 (110588780): DNA polymerase epsilon subunit 4 [K03506; EC 2.7.7.7]
- FEN1 (110576321): flap endonuclease 1 [K04799; EC 3.1.-.-]
- PCNA (110579428): proliferating cell nuclear antigen [K04802]
- RPA1 (110593192): replication factor A1 [K07466]
- RPA2 (110574810): replication factor A2 [K10739]
- RPA4 (110583251): replication factor A4 [K10741]
- DNA2 (110589304): DNA replication ATP-dependent helicase/nuclease Dna2 [K10742; EC 5.6.2.3, 3.1.-.-]
- RNASEH2A (110594006): ribonuclease H2 subunit A [K10743; EC 3.1.26.4]
- RNASEH2B (110579785): ribonuclease H2 subunit B [K10744]
- RNASEH2C (110575989): ribonuclease H2 subunit C [K10745]
- LIG1 (110572823): DNA ligase 1 [K10747; EC 6.5.1.1, 6.5.1.6, 6.5.1.7]
- RFC1 (110590885): replication factor C subunit 1 [K10754]
- RFC4 (110582532): replication factor C subunit 4 [K10755]
- RFC2 (110589821): replication factor C subunit 2 isoform X1 [K10755]
- RFC3 (110570297): replication factor C subunit 3 [K10756]
- 110580445: LOW QUALITY PROTEIN: replication factor C subunit 3-like [K10756]
- RFC5 (110588198): replication factor C subunit 5 isoform X1 [K10756]
